Organism: Pedobacter yonginensis. Proteins placed by automatic annotation (unreviewed entries).

Sub-pathway: UDP from UMP (UMPK route)
Step 1 of 1: UMP kinase (EC 2.7.4.22). Genes: pyrH (DHW03_08775, A0A317ER96)
  UMP + ATP = UDP + ADP [RHEA:24400]

Sub-pathway: CTP from UDP
Step 2 of 2: CTP synthase (glutamine hydrolyzing) (EC 6.3.4.2). Genes: pyrG (DHW03_04915, A0A317EVE4)
  UTP + L-glutamine + ATP + H2O = CTP + L-glutamate + ADP + phosphate + 2 H(+) [RHEA:26426]
  L-glutamine + H2O = L-glutamate + NH4(+) [RHEA:15889]
  UTP + NH4(+) + ATP = CTP + ADP + phosphate + 2 H(+) [RHEA:16597]

Pathway: CTP biosynthesis via de novo pathway (pyrimidine metabolism) in Pedobacter yonginensis.
